L-phenylalanine biosynthesis in Flammeovirga agarivorans

Class: Amino-acid biosynthesis. Proteins placed by automatic annotation (unreviewed entries).

Sub-pathway: phenylpyruvate from prephenate
Step 1 of 1: prephenate dehydratase (EC 4.2.1.51); chorismate mutase (EC 5.4.99.5). Genes: pheA (HGP29_23815, A0A7X8SQA6)
  prephenate + H(+) = 3-phenylpyruvate + CO2 + H2O [RHEA:21648]
  chorismate = prephenate [RHEA:13897]
